EMBL GEMs Streptomyces pluripotens MUSC 135: Threonine and Lysine Metabolism
Organism: Streptomyces pluripotens MUSC 135
14 reactions and 21 genes.
The model file names no subsystems; reactions are grouped by the subsystem or pathway that their identifiers have in BiGG, VMH, KEGG or MetaCyc, so a group may be only a fragment of its pathway.

1. Aspartate kinase, EC 2.7.2.4
   L-Aspartate + ATP <-> 4-Phospho-L-aspartate + ADP  (cytosol)
   Genes: WP_039650484.1

2. Aspartate-semialdehyde dehydrogenase, EC 1.2.1.11
   L-Aspartate 4-semialdehyde + NADP+ + Phosphate <-> 4-Phospho-L-aspartate + H+ + NADPH  (cytosol)
   Genes: WP_039649599.1 or WP_039650482.1

3. L-allo-threonine dehydrogenase, EC 1.1.1.381
   L-Allo-threonine + NADP+ <-> L-2-Amino-3-oxobutanoate + H+ + NADPH  (cytosol)
   Genes: WP_039650994.1

4. Homoserine dehydrogenase (NADPH), EC 1.1.1.3
   L-Homoserine + NADP+ <-> L-Aspartate 4-semialdehyde + H+ + NADPH  (cytosol)
   Genes: WP_052269865.1

5. Dihydrodipicolinate synthase
   L-Aspartate 4-semialdehyde + Pyruvate -> 2,3-Dihydrodipicolinate + H+ + 2 H2O  (cytosol)
   Genes: WP_039653850.1 or WP_039654646.1 or WP_039657065.1

6. Dihydrodipicolinate reductase (NADPH), EC 1.3.1.26
   2,3-Dihydrodipicolinate + H+ + NADPH -> NADP+ + 2,3,4,5-Tetrahydrodipicolinate  (cytosol)
   Genes: WP_043435500.1

7. Tetrahydrodipicolinate succinylase, EC 2.3.1.117
   H2O + Succinyl-CoA + 2,3,4,5-Tetrahydrodipicolinate -> CoA + N-Succinyl-2-L-amino-6-oxoheptanedioate  (cytosol)
   Genes: WP_039655347.1

8. Succinyldiaminopimelate transaminase, EC 2.6.1.17
   2-Oxoglutarate + N-Succinyl-LL-2,6-diaminoheptanedioate <-> L-Glutamate + N-Succinyl-2-L-amino-6-oxoheptanedioate  (cytosol)
   Genes: WP_039650621.1 or WP_052318935.1

9. Homoserine kinase, EC 2.7.1.39
   ATP + L-Homoserine -> ADP + H+ + O-Phospho-L-homoserine  (cytosol)
   Genes: WP_039651505.1

10. Threonine synthase, EC 4.2.3.1
   H2O + O-Phospho-L-homoserine -> Phosphate + L-Threonine  (cytosol)
   Genes: WP_039651504.1 or WP_039654788.1

11. Succinyl-diaminopimelate desuccinylase, EC 3.5.1.18
   H2O + N-Succinyl-LL-2,6-diaminoheptanedioate -> LL-2,6-Diaminoheptanedioate + Succinate  (cytosol)
   Genes: WP_039648167.1 or WP_043433723.1

12. Diaminopimelate epimerase, EC 5.1.1.7
   LL-2,6-Diaminoheptanedioate <-> Meso-2,6-Diaminoheptanedioate  (cytosol)
   Genes: WP_043405697.1

13. Diaminopimelate decarboxylase, EC 4.1.1.20
   Meso-2,6-Diaminoheptanedioate + H+ -> CO2 + L-Lysine  (cytosol)
   Genes: WP_039651502.1 or WP_039656178.1

14. Lysine decarboxylase, EC 4.1.1.18
   H+ + L-Lysine -> 1,5-Diaminopentane + CO2  (cytosol)
   Genes: WP_071659265.1